Vancomycin resistance - Planctellipticum variicoloris
KEGG pathway pvar01502
Organism: Planctellipticum variicoloris (Prokaryotes > Bacteria > Planctomycetota > Planctellipticum)
Genes are placed on KEGG's reference pathway by orthology. The organism may not use every step.
Class: Human Diseases > Drug resistance: antimicrobial

## Genes
SH412_001884: D-alanine--D-alanine ligase [K01921; EC 6.3.2.4]
SH412_001168: UDP-N-acetylmuramoyl-tripeptide--D-alanyl-D-alanine ligase [K01929; EC 6.3.2.10]
mraY (SH412_000269): phospho-N-acetylmuramoyl-pentapeptide-transferase [K01000; EC 2.7.8.13]
murG (SH412_000271): undecaprenyldiphospho-muramoylpentapeptide beta-N-acetylglucosaminyltransferase [K02563; EC 2.4.1.227]
